Galactose metabolism in Lachnoanaerobaculum orale

Class: Carbohydrate metabolism. Proteins placed by automatic annotation (unreviewed entries).

Member: UDP-glucose--hexose-1-phosphate uridylyltransferase (EC 2.7.7.12). Genes: galT (EHW90_11775, A0A3P3Q1P6)
  alpha-D-galactose 1-phosphate + UDP-alpha-D-glucose = alpha-D-glucose 1-phosphate + UDP-alpha-D-galactose [RHEA:13989]
Member: UDP-glucose 4-epimerase (EC 5.1.3.2). Genes: galE (EHW90_05915, A0A3P3Q5Z1)
  UDP-alpha-D-glucose = UDP-alpha-D-galactose [RHEA:22168]
